Regulon: Medtr1g094115 targets
Species: Medicago truncatula
Database: PlantRegMap
Method: promoter scan with the factor's binding motif, no further support

Genes with the motif in their promoter (1666):
Medtr4g008340, Medtr7g085610, Medtr4g109510, Medtr3g093740, Medtr0669s0020, Medtr1g108420, Medtr8g031030, Medtr3g077870, Medtr0324s0040, Medtr6g018520, Medtr4g043740, Medtr1g094830, Medtr1g015840, Medtr2g060500, Medtr2g089795, Medtr5g004860, Medtr8g463650, Medtr7g444860, Medtr5g097360, Medtr4g100420, Medtr2g035810, Medtr2g073190, Medtr8g019120, Medtr4g080790, Medtr7g033585,
Medtr3g055590, Medtr0672s0010, Medtr3g080280, Medtr7g089860, Medtr4g080890, Medtr3g450160, Medtr5g055210, Medtr8g027770, Medtr4g061823, Medtr5g085190, Medtr3g087220, Medtr4g095032, Medtr5g090630, Medtr1g019660, Medtr4g037355, Medtr1g057190, Medtr7g086300, Medtr8g031940, Medtr3g069160, Medtr8g061230, Medtr8g038100, Medtr4g130650, Medtr6g055230, Medtr8g036830, Medtr1g018685,
Medtr3g011370, Medtr5g019165, Medtr7g082640, Medtr4g047610, Medtr8g098425, Medtr2g063813, Medtr4g119195, Medtr6g025680, Medtr2g072670, Medtr7g090820, Medtr3g035590, Medtr1g070170, Medtr5g078270, Medtr1g098810, Medtr5g072456, Medtr5g045320, Medtr5g090870, Medtr6g015400, Medtr7g108210, Medtr7g098150, Medtr8g447230, Medtr4g102510, Medtr4g058900, Medtr7g025060, Medtr8g062150,
Medtr1g053070, Medtr4g036815, Medtr1g069695, Medtr7g055787, Medtr8g077120, Medtr3g086740, Medtr7g074430, Medtr7g012530, Medtr3g104940, Medtr5g088530, Medtr8g044140, Medtr4g081200, Medtr7g098410, Medtr4g092970, Medtr6g092940, Medtr5g011370, Medtr1g022475, Medtr2g085250, Medtr3g079915, Medtr3g109110, Medtr2g027550, Medtr5g023110, Medtr8g467450, Medtr3g093040, Medtr3g103090,
Medtr2g034960, Medtr1g114270, Medtr3g115500, Medtr4g091020, Medtr6g092430, Medtr1g039090, Medtr2g010740, Medtr3g055610, Medtr1g106600, Medtr4g116190, Medtr5g071340, Medtr8g102760, Medtr2g079510, Medtr3g010310, Medtr1g050130, Medtr5g022900, Medtr6g087790, Medtr2g033270, Medtr2g436930, Medtr7g090960, Medtr2g064295, Medtr1g115440, Medtr1g042895, Medtr1g019360, Medtr4g006760,
Medtr5g033430, Medtr8g103470, Medtr5g087620, Medtr7g062880, Medtr5g096855, Medtr4g127090, Medtr1g094285, Medtr5g046210, Medtr3g479620, Medtr5g094260, Medtr4g109640, Medtr1g072530, Medtr5g062630, Medtr0208s0030, Medtr2g038570, Medtr3g079190, Medtr5g067520, Medtr1g115175, Medtr7g024990, Medtr7g074630, Medtr8g060550, Medtr4g006450, Medtr5g066850, Medtr5g094450, Medtr8g007435,
Medtr8g086620, Medtr2g014650, Medtr4g049670, Medtr5g067480, Medtr3g100620, Medtr1g042810, Medtr2g013210, Medtr5g022620, Medtr3g098970, Medtr5g085910, Medtr8g018410, Medtr8g093000, Medtr7g086000, Medtr5g091290, Medtr2g068890, Medtr1g013430, Medtr4g127670, Medtr7g097110, Medtr1g007650, Medtr6g087600, Medtr4g035760, Medtr3g060790, Medtr7g091040, Medtr8g085220, Medtr8g090215,
Medtr8g020700, Medtr7g057260, Medtr0011s0280, Medtr8g031490, Medtr5g082110, Medtr7g075140, Medtr2g017795, Medtr1g049200, Medtr5g010820, Medtr5g011500, Medtr6g004310, Medtr6g061800, Medtr1g036840, Medtr2g034480, Medtr1g115255, Medtr5g093070, Medtr3g081170, Medtr4g065020, Medtr4g056620, Medtr5g078910, Medtr8g020590, Medtr2g080130, Medtr1g032430, Medtr0268s0070, Medtr5g011040,
Medtr3g084430, Medtr6g082000, Medtr8g010530, Medtr3g084670, Medtr7g070250, Medtr1g110370, Medtr8g032040, Medtr4g023610, Medtr5g071270, Medtr3g110018, Medtr6g007000, Medtr4g025980, Medtr5g076140, Medtr8g069775, Medtr1g055270, Medtr3g072300, Medtr5g093460, Medtr0373s0020, Medtr1g106080, Medtr2g102850, Medtr4g133250, Medtr7g070510, Medtr4g118510, Medtr8g073120, Medtr2g047110,
Medtr1g052035, Medtr2g023050, Medtr2g435340, Medtr6g034745, Medtr7g056623, Medtr3g063090, Medtr4g010130, Medtr7g096390, Medtr4g075480, Medtr4g060890, Medtr1g074090, Medtr4g033200, Medtr2g072400, Medtr3g071550, Medtr4g095048, Medtr0062s0060, Medtr2g015130, Medtr3g088480, Medtr7g104290, Medtr2g028340, Medtr5g092010, Medtr1g106085, Medtr5g007870, Medtr3g049780, Medtr7g034105,
Medtr2g071880, Medtr8g467960, Medtr3g091570, Medtr4g073280, Medtr6g079360, Medtr8g007000, Medtr4g057240, Medtr8g097380, Medtr3g012360, Medtr6g478220, Medtr5g093190, Medtr8g061950, Medtr1g021350, Medtr2g010690, Medtr6g055700, Medtr5g085317, Medtr6g016420, Medtr2g039940, Medtr3g067570, Medtr6g087070, Medtr8g070105, Medtr8g075380, Medtr1g114340, Medtr2g010940, Medtr5g095050,
Medtr6g027180, Medtr1g016430, Medtr8g442760, Medtr2g460730, Medtr4g461080, Medtr0002s0820, Medtr4g005730, Medtr4g101020, Medtr7g114210, Medtr7g079360, Medtr1g021027, Medtr7g086730, Medtr4g075680, Medtr1g079760, Medtr4g023300, Medtr8g068750, Medtr0247s0040, Medtr5g044765, Medtr1g069730, Medtr1g069665, Medtr3g114090, Medtr2g081610, Medtr4g068020, Medtr3g072660, Medtr8g094180,
Medtr7g039120, Medtr5g085980, Medtr6g015177, Medtr7g056603, Medtr8g077680, Medtr2g022010, Medtr8g061330, Medtr2g097220, Medtr2g026625, Medtr2g078310, Medtr3g463830, Medtr8g083290, Medtr8g095280, Medtr5g013050, Medtr3g085960, Medtr5g033680, Medtr6g025650, Medtr5g092420, Medtr4g077900, Medtr7g021000, Medtr3g463380, Medtr3g110460, Medtr1g028700, Medtr7g072710, Medtr2g032120,
Medtr3g014695, Medtr0160s0040, Medtr5g026210, Medtr6g008530, Medtr8g479440, Medtr1g085300, Medtr4g112570, Medtr7g084610, Medtr7g109860, Medtr2g064035, Medtr4g088760, Medtr6g033905, Medtr4g083210, Medtr0016s0040, Medtr3g113270, Medtr5g094250, Medtr3g021080, Medtr3g086050, Medtr1812s0010, Medtr2g029020, Medtr4g019210, Medtr4g087635, Medtr4g037505, Medtr6g092390, Medtr3g053240,
Medtr1g096310, Medtr5g043320, Medtr4g088770, Medtr2g096940, Medtr3g049920, Medtr3g103970, Medtr8g026770, Medtr6g025480, Medtr1g025520, Medtr2g014235, Medtr6g027480, Medtr2g005260, Medtr5g020900, Medtr2g084530, Medtr8g057660, Medtr4g088255, Medtr5g024850, Medtr4g036580, Medtr7g084090, Medtr6g082760, Medtr2g023560, Medtr7g446160, Medtr4g105230, Medtr4g086450, Medtr7g091360,
Medtr2g058640, Medtr7g032900, Medtr0028s0030, Medtr5g081620, Medtr7g081200, Medtr3g058780, Medtr5g056735, Medtr8g466410, Medtr1g021638, Medtr2g093130, Medtr2g091365, Medtr8g005320, Medtr4g057550, Medtr5g017910, Medtr4g036205, Medtr3g073700, Medtr8g463750, Medtr5g009710, Medtr4g071710, Medtr1g043080, Medtr5g040460, Medtr8g028505, Medtr1g081710, Medtr4g032680, Medtr1g051210,
Medtr4g118885, Medtr5g091550, Medtr2g098630, Medtr3g058630, Medtr3g037620, Medtr4g028660, Medtr8g092510, Medtr5g017480, Medtr8g077290, Medtr8g037700, Medtr5g070490, Medtr3g006390, Medtr4g032730, Medtr3g098210, Medtr7g026650, Medtr3g021185, Medtr4g029530, Medtr8g091590, Medtr7g101200, Medtr4g088585, Medtr1g107015, Medtr4g052950, Medtr8g062300, Medtr7g077880, Medtr7g057110,
Medtr4g073070, Medtr2g059730, Medtr4g114840, Medtr0065s0110, Medtr3g015270, Medtr7g014950, Medtr4g131060, Medtr7g066120, Medtr3g092490, Medtr2g098230, Medtr3g462880, Medtr8g104410, Medtr1g083900, Medtr4g060430, Medtr4g007890, Medtr4g079380, Medtr4g107950, Medtr1g117100, Medtr4g088180, Medtr2g042900, Medtr3g060870, Medtr2g072910, Medtr1g075660, Medtr4g028360, Medtr5g096470,
Medtr7g063970, Medtr5g064345, Medtr5g091680, Medtr1g046740, Medtr4g015550, Medtr7g059480, Medtr3g077320, Medtr0105s0170, Medtr4g132410, Medtr0037s0160, Medtr8g027800, Medtr2g026390, Medtr4g100800, Medtr3g116630, Medtr8g020950, Medtr1g026650, Medtr2g049440, Medtr1g031150, Medtr8g030620, Medtr8g063230, Medtr6g053020, Medtr2g075820, Medtr6g053940, Medtr7g063730, Medtr2g022210,
Medtr2g094210, Medtr2g064305, Medtr5g058530, Medtr4g127710, Medtr8g040043, Medtr5g065900, Medtr7g090800, Medtr4g019690, Medtr7g112460, Medtr3g083460, Medtr4g101090, Medtr5g067710, Medtr2g031620, Medtr8g079360, Medtr8g016170, Medtr6g091960, Medtr3g049925, Medtr0117s0080, Medtr7g005220, Medtr3g090980, Medtr1g089980, Medtr4g132910, Medtr8g076640, Medtr3g097420, Medtr1g072510,
Medtr8g107360, Medtr6g445300, Medtr5g019390, Medtr7g109210, Medtr6g084270, Medtr4g022825, Medtr3g017580, Medtr1g101360, Medtr3g435210, Medtr4g025870, Medtr8g094540, Medtr5g074370, Medtr7g071570, Medtr6g043600, Medtr4g078220, Medtr7g116930, Medtr4g101140, Medtr3g052200, Medtr7g113180, Medtr5g076505, Medtr0024s0250, Medtr1g101040, Medtr7g078705, Medtr0011s0260, Medtr0062s0090,
Medtr8g038360, Medtr6g016275, Medtr1g038890, Medtr6g464640, Medtr2g093040, Medtr8g012795, Medtr1g098530, Medtr2g054830, Medtr8g087680, Medtr7g104710, Medtr4g046870, Medtr2g044900, Medtr8g469710, Medtr0070s0070, Medtr6g051890, Medtr1g087290, Medtr4g115820, Medtr7g107560, Medtr6g011640, Medtr7g021440, Medtr4g084930, Medtr1g020080, Medtr4g134350, Medtr8g072010, Medtr7g061140,
Medtr7g045350, Medtr5g057640, Medtr8g005265, Medtr1g040525, Medtr1g115415, Medtr1g090680, Medtr4g062415, Medtr5g090700, Medtr1g022015, Medtr3g082400, Medtr4g046680, Medtr7g100100, Medtr5g069670, Medtr8g047230, Medtr2g028210, Medtr1g095360, Medtr4g109950, Medtr3g108660, Medtr2g097370, Medtr8g469820, Medtr7g096220, Medtr5g005570, Medtr1g017870, Medtr3g086010, Medtr3g098650,
Medtr7g074540, Medtr8g088960, Medtr2g085280, Medtr1g055215, Medtr2g034650, Medtr7g117020, Medtr2g006150, Medtr5g016890, Medtr1g054245, Medtr3g056160, Medtr5g010470, Medtr5g070610, Medtr5g012270, Medtr8g099375, Medtr3g050240, Medtr5g010000, Medtr7g113210, Medtr4g072350, Medtr7g481590, Medtr1g037700, Medtr2g028380, Medtr5g072730, Medtr3g085300, Medtr7g113610, Medtr4g006875,
Medtr3g071880, Medtr2g083410, Medtr5g022630, Medtr8g005750, Medtr7g405840, Medtr0004s0230, Medtr2g435360, Medtr1g087960, Medtr5g083980, Medtr7g085930, Medtr2g020800, Medtr5g091960, Medtr5g042260, Medtr3g104780, Medtr2g099080, Medtr8g079330, Medtr8g095490, Medtr2g005255, Medtr7g104650, Medtr1g109280, Medtr5g087840, Medtr4g126310, Medtr4g064813, Medtr4g132970, Medtr2g055970,
Medtr2g437530, Medtr7g006370, Medtr1g097440, Medtr4g114770, Medtr6g037230, Medtr3g082070, Medtr2g039360, Medtr4g063910, Medtr1g054750, Medtr3g067585, Medtr3g102760, Medtr3g112530, Medtr4g132620, Medtr5g069430, Medtr6g033965, Medtr5g092620, Medtr2g078070, Medtr1g113940, Medtr3g080400, Medtr2g037690, Medtr6g055660, Medtr8g068300, Medtr2g028900, Medtr2g022460, Medtr5g046280,
Medtr7g098040, Medtr8g470080, Medtr6g088675, Medtr5g024770, Medtr0492s0020, Medtr6g016795, Medtr7g011663, Medtr8g032030, Medtr2g038680, Medtr6g088610, Medtr4g133030, Medtr5g047230, Medtr2g017785, Medtr1g105905, Medtr4g029440, Medtr7g017780, Medtr6g004110, Medtr3g029550, Medtr7g113860, Medtr5g092820, Medtr4g105070, Medtr3g111700, Medtr5g082360, Medtr3g045740, Medtr1g112520,
Medtr0076s0010, Medtr6g034795, Medtr7g033990, Medtr0777s0010, Medtr5g087360, Medtr4g095780, Medtr3g436060, Medtr1g112240, Medtr6g023235, Medtr5g095540, Medtr8g015350, Medtr2g073110, Medtr7g014180, Medtr1g083390, Medtr6g004260, Medtr3g109160, Medtr8g027955, Medtr4g046043, Medtr8g022470, Medtr1g014790, Medtr8g052190, Medtr2g094650, Medtr2g021430, Medtr7g107700, Medtr1g106430,
Medtr3g017480, Medtr4g082560, Medtr3g086770, Medtr5g009360, Medtr8g062660, Medtr2g094093, Medtr3g085530, Medtr4g105470, Medtr5g026040, Medtr1g034500, Medtr7g009430, Medtr7g053560, Medtr0017s0100, Medtr5g071410, Medtr5g076525, Medtr8g072145, Medtr1g107485, Medtr2g014310, Medtr1g104610, Medtr1g062620, Medtr7g068540, Medtr0002s0870, Medtr3g088845, Medtr4g092830, Medtr8g068265,
Medtr1g094065, Medtr1g079880, Medtr5g049110, Medtr2g037490, Medtr4g019370, Medtr3g069590, Medtr6g090040, Medtr4g055480, Medtr4g086370, Medtr2g028140, Medtr2g098450, Medtr1g105630, Medtr4g115450, Medtr8g074760, Medtr8g068730, Medtr8g005070, Medtr4g077940, Medtr1g111450, Medtr5g072140, Medtr2g090360, Medtr4g034750, Medtr3g112050, Medtr8g097140, Medtr3g088600, Medtr1g019730,
Medtr4g032540, Medtr3g073005, Medtr7g100540, Medtr4g043760, Medtr3g064040, Medtr1g106915, Medtr7g039450, Medtr8g087810, Medtr8g058775, Medtr1g116660, Medtr5g016250, Medtr5g098720, Medtr1g060740, Medtr5g011940, Medtr7g018760, Medtr7g060420, Medtr5g035670, Medtr7g105920, Medtr2g078810, Medtr1g050328, Medtr4g115890, Medtr6g011880, Medtr4g007220, Medtr5g011460, Medtr7g105790,
Medtr4g085880, Medtr8g024590, Medtr5g049790, Medtr4g069940, Medtr1g034480, Medtr7g070425, Medtr5g084400, Medtr3g049730, Medtr3g015490, Medtr8g039520, Medtr7g406990, Medtr2g008500, Medtr3g102110, Medtr4g122090, Medtr6g022200, Medtr5g063400, Medtr7g080435, Medtr6g015665, Medtr4g096760, Medtr4g065810, Medtr8g096170, Medtr7g091510, Medtr6g042730, Medtr1g084170, Medtr4g083140,
Medtr1g032300, Medtr5g078550, Medtr7g087900, Medtr1g095500, Medtr4g088905, Medtr6g077880, Medtr4g077763, Medtr5g006460, Medtr0006s0240, Medtr3g098460, Medtr3g117740, Medtr5g041170, Medtr6g036510, Medtr5g084850, Medtr5g010690, Medtr3g116990, Medtr4g016500, Medtr3g025870, Medtr2g089925, Medtr7g070940, Medtr2g072020, Medtr7g117620, Medtr8g040410, Medtr1g019125, Medtr7g056560,
Medtr4g021175, Medtr5g026880, Medtr2g099490, Medtr5g076440, Medtr2g103560, Medtr1g092540, Medtr4g067110, Medtr2g035070, Medtr0022s0360, Medtr7g024360, Medtr4g057975, Medtr8g028870, Medtr5g081450, Medtr1g103170, Medtr4g118770, Medtr1g032540, Medtr2g102243, Medtr7g029620, Medtr3g077420, Medtr0010s0310, Medtr2g092920, Medtr7g011640, Medtr6g080650, Medtr3g053550, Medtr3g091510,
Medtr6g011560, Medtr4g014590, Medtr5g076920, Medtr1g016390, Medtr1g024085, Medtr5g464340, Medtr3g092250, Medtr4g073690, Medtr1g008710, Medtr1g098140, Medtr5g021160, Medtr2g070600, Medtr2g035310, Medtr8g093730, Medtr7g067675, Medtr1g051240, Medtr2g088060, Medtr4g120160, Medtr1g055120, Medtr4g065570, Medtr3g018925, Medtr3g080970, Medtr5g072340, Medtr8g078790, Medtr5g072475,
Medtr4g102650, Medtr2g102760, Medtr1g029420, Medtr6g018315, Medtr4g110010, Medtr8g018290, Medtr4g035820, Medtr2g102010, Medtr2g019210, Medtr7g016460, Medtr7g089080, Medtr1g039270, Medtr1g006650, Medtr4g060880, Medtr3g022740, Medtr6g018690, Medtr1g044500, Medtr2g064840, Medtr8g038150, Medtr4g099480, Medtr3g051790, Medtr3g021060, Medtr8g036050, Medtr2g026395, Medtr4g132540,
Medtr1g097420, Medtr4g018790, Medtr8g095440, Medtr4g010270, Medtr5g078860, Medtr5g015210, Medtr1294s0010, Medtr2g079270, Medtr4g113625, Medtr3g079720, Medtr6g025330, Medtr8g461860, Medtr4g082335, Medtr4g471620, Medtr7g112320, Medtr7g105820, Medtr4g029540, Medtr3g009270, Medtr8g470970, Medtr8g070095, Medtr1g114240, Medtr1g007160, Medtr4g092790, Medtr1g075850, Medtr4g005180,
Medtr7g062920, Medtr4g019290, Medtr4g112500, Medtr3g101540, Medtr0771s0010, Medtr2g015930, Medtr7g079720, Medtr4g031500, Medtr2g436550, Medtr1g069955, Medtr1g104630, Medtr7g070810, Medtr4g092520, Medtr1g112940, Medtr4g085550, Medtr4g120460, Medtr6g016730, Medtr3g083150, Medtr3g111970, Medtr5g066560, Medtr1g016460, Medtr2g438760, Medtr8g432550, Medtr7g055793, Medtr4g054405,
Medtr0015s0160, Medtr5g045430, Medtr3g096990, Medtr3g111670, Medtr7g068810, Medtr3g098140, Medtr2g054200, Medtr2g034030, Medtr8g075370, Medtr7g111010, Medtr8g020970, Medtr8g024520, Medtr8g068740, Medtr8g026830, Medtr3g027580, Medtr2g035340, Medtr3g069885, Medtr4g054740, Medtr5g023980, Medtr5g090040, Medtr2g078040, Medtr2g045490, Medtr3g095750, Medtr5g026595, Medtr7g080880,
Medtr8g023280, Medtr8g468240, Medtr3g018620, Medtr8g103520, Medtr8g038390, Medtr7g111990, Medtr1889s0010, Medtr5g083770, Medtr8g031430, Medtr8g011340, Medtr1g018130, Medtr8g062140, Medtr2g005100, Medtr5g014090, Medtr6g023230, Medtr6g037360, Medtr5g048270, Medtr1g027950, Medtr1g103310, Medtr2g032140, Medtr3g048870, Medtr3g064410, Medtr3g019520, Medtr3g050420, Medtr3g055600,
Medtr6g049230, Medtr8g085320, Medtr7g028260, Medtr5g077690, Medtr3g082770, Medtr8g092880, Medtr7g087540, Medtr8g088800, Medtr1g051505, Medtr8g461250, Medtr8g468090, Medtr5g076620, Medtr6g022520, Medtr3g078410, Medtr4g008400, Medtr6g035325, Medtr1g077690, Medtr4g127520, Medtr8g061890, Medtr4g063630, Medtr3g011800, Medtr4g019660, Medtr7g070690, Medtr1g016410, Medtr2g044570,
Medtr2g090240, Medtr5g095460, Medtr1g019130, Medtr4g036070, Medtr4g074580, Medtr7g073200, Medtr7g045710, Medtr1g098700, Medtr4g012350, Medtr1g028210, Medtr4g119830, Medtr7g114570, Medtr6g072570, Medtr2g036920, Medtr1g044450, Medtr2g045000, Medtr7g050670, Medtr8g040800, Medtr3g071750, Medtr1g054555, Medtr7g032380, Medtr4g103960, Medtr2g019760, Medtr7g062850, Medtr1g067450,
Medtr5g055770, Medtr1g061000, Medtr0321s0040, Medtr6g006240, Medtr6g053660, Medtr3g105970, Medtr6g086575, Medtr4g116340, Medtr4g094238, Medtr3g463610, Medtr4g074350, Medtr4g011540, Medtr8g099045, Medtr2g029820, Medtr7g056407, Medtr6g488150, Medtr5g009720, Medtr2g070320, Medtr8g012420, Medtr8g039910, Medtr7g011950, Medtr4g094212, Medtr3g028550, Medtr8g468960, Medtr1g116100,
Medtr5g095640, Medtr7g069100, Medtr4g107040, Medtr0205s0020, Medtr5g005150, Medtr7g081050, Medtr4g132340, Medtr3g116020, Medtr4g134630, Medtr2g075490, Medtr4g017370, Medtr7g095380, Medtr4g045817, Medtr4g081330, Medtr7g068320, Medtr4g089115, Medtr5g074360, Medtr2g015580, Medtr7g022435, Medtr8g011090, Medtr2g072260, Medtr8g009470, Medtr3g032420, Medtr7g009420, Medtr8g470550,
Medtr3g009140, Medtr1g039240, Medtr1g022245, Medtr1g060790, Medtr3g096200, Medtr1g102840, Medtr2g086160, Medtr2g023450, Medtr8g089695, Medtr8g015340, Medtr4g102900, Medtr4g126750, Medtr8g009710, Medtr4g054580, Medtr2g014080, Medtr8g080640, Medtr0775s0020, Medtr4g056390, Medtr7g006617, Medtr5g033860, Medtr7g098980, Medtr8g102430, Medtr2g013200, Medtr5g087410, Medtr3g079550,
Medtr6g033215, Medtr8g031380, Medtr2g094160, Medtr5g088630, Medtr1g106590, Medtr6g453130, Medtr7g099270, Medtr1g052065, Medtr6g066090, Medtr7g070870, Medtr8g071210, Medtr3g091430, Medtr2g028400, Medtr3g452470, Medtr8g074630, Medtr3g080800, Medtr7g091380, Medtr4g066650, Medtr8g042910, Medtr3g080570, Medtr5g040310, Medtr7g081660, Medtr3g111350, Medtr7g066680, Medtr5g068640,
Medtr3g045790, Medtr8g022300, Medtr8g020200, Medtr4g062340, Medtr8g073130, Medtr5g089080, Medtr3g014770, Medtr7g105250, Medtr5g057780, Medtr1g054565, Medtr2g102267, Medtr6g084250, Medtr7g096930, Medtr7g098050, Medtr1g102410, Medtr4g061910, Medtr8g092590, Medtr5g006795, Medtr8g031150, Medtr8g030830, Medtr8g026730, Medtr8g024600, Medtr1g095420, Medtr8g014660, Medtr2g091215,
Medtr2g041220, Medtr6g445320, Medtr8g045880, Medtr1g031660, Medtr1g012600, Medtr5g021300, Medtr2g060540, Medtr4g008440, Medtr7g038780, Medtr1g022480, Medtr1g108370, Medtr8g075330, Medtr1g021110, Medtr3g072890, Medtr1g105430, Medtr2g041280, Medtr3g037490, Medtr4g094245, Medtr2g012740, Medtr3g091720, Medtr3g068140, Medtr0072s0050, Medtr3g025330, Medtr8g103233, Medtr5g430360,
Medtr4g080060, Medtr7g086080, Medtr2g020335, Medtr1g078110, Medtr3g093490, Medtr1g059930, Medtr7g033725, Medtr1g031480, Medtr6g011460, Medtr4g089060, Medtr8g469610, Medtr2g083380, Medtr5g024810, Medtr2g436760, Medtr3g048930, Medtr2g097420, Medtr4g094602, Medtr4g061190, Medtr2g091205, Medtr2g048680, Medtr8g099565, Medtr2g098150, Medtr5g069950, Medtr4g082160, Medtr1g054905,
Medtr4g116770, Medtr4g093590, Medtr1g030330, Medtr1g104650, Medtr8g066760, Medtr1g077400, Medtr2g037600, Medtr1g018020, Medtr7g011695, Medtr1g076580, Medtr2g080970, Medtr8g447270, Medtr8g107450, Medtr4g029050, Medtr1g054940, Medtr3g116870, Medtr0727s0010, Medtr2g021950, Medtr8g077150, Medtr5g075440, Medtr7g056780, Medtr1g019410, Medtr3g088670, Medtr2g069920, Medtr8g096920,
Medtr6g023935, Medtr5g092670, Medtr6g084240, Medtr5g090740, Medtr0479s0040, Medtr3g014430, Medtr7g062510, Medtr0198s0030, Medtr2g026040, Medtr1g104850, Medtr3g085000, Medtr6g016920, Medtr2g023100, Medtr8g095070, Medtr5g058780, Medtr3g062840, Medtr3g435450, Medtr5g004870, Medtr2g010170, Medtr1g085990, Medtr4g112840, Medtr3g096675, Medtr2g054680, Medtr4g032330, Medtr3g064350,
Medtr5g090990, Medtr8g442750, Medtr1g021360, Medtr6g005640, Medtr5g067175, Medtr7g098020, Medtr7g099210, Medtr1g025320, Medtr1g106075, Medtr8g016440, Medtr8g039870, Medtr3g092040, Medtr7g091690, Medtr5g070690, Medtr8g038220, Medtr7g098060, Medtr5g096670, Medtr8g070055, Medtr5g078250, Medtr7g098090, Medtr3g103330, Medtr8g037335, Medtr8g015830, Medtr6g006220, Medtr8g086550,
Medtr6g463260, Medtr3g045450, Medtr4g107760, Medtr5g065510, Medtr1g098980, Medtr4g061860, Medtr5g083370, Medtr4g074875, Medtr6g027370, Medtr8g107250, Medtr5g064340, Medtr8g017200, Medtr1g049380, Medtr4g051640, Medtr3g088425, Medtr2g093750, Medtr4g070380, Medtr8g007285, Medtr2g059575, Medtr3g451030, Medtr7g081655, Medtr6g060380, Medtr2g097480, Medtr4g019710, Medtr2g461710,
Medtr2g037770, Medtr1g040360, Medtr4g097130, Medtr7g114980, Medtr1g011380, Medtr4g109830, Medtr4g077230, Medtr4g035650, Medtr7g022710, Medtr3g058220, Medtr5g016870, Medtr7g117200, Medtr5g064060, Medtr8g073540, Medtr2g007930, Medtr2g437560, Medtr5g016810, Medtr5g078140, Medtr7g089240, Medtr2g014480, Medtr3g462670, Medtr3g111840, Medtr2g099700, Medtr4g120300, Medtr4g073580,
Medtr4g110110, Medtr7g092620, Medtr0380s0040, Medtr3g058610, Medtr4g082330, Medtr3g062590, Medtr3g069180, Medtr7g090860, Medtr6g084640, Medtr1g094980, Medtr7g010545, Medtr7g066310, Medtr0194s0040, Medtr2g044830, Medtr4g080083, Medtr4g085580, Medtr3g099410, Medtr1g015450, Medtr1g110350, Medtr0039s0060, Medtr6g047750, Medtr4g080777, Medtr6g024170, Medtr8g079840, Medtr6g012990,
Medtr6g084260, Medtr4g039510, Medtr1g048260, Medtr5g013730, Medtr3g462390, Medtr8g009590, Medtr6g057780, Medtr5g084860, Medtr3g117730, Medtr7g083370, Medtr1g061760, Medtr6g076090, Medtr7g022730, Medtr1g025650, Medtr3g074290, Medtr7g024140, Medtr7g032660, Medtr5g078100, Medtr4g088960, Medtr4g088635, Medtr7g011830, Medtr8g469670, Medtr4g130790, Medtr4g019840, Medtr1g111860,
Medtr6g051690, Medtr4g057330, Medtr4g063500, Medtr3g110055, Medtr8g031120, Medtr8g104130, Medtr4g005870, Medtr5g017370, Medtr4g125770, Medtr7g076420, Medtr1g105640, Medtr6g090270, Medtr2g013930, Medtr1g050402, Medtr4g105630, Medtr2g058450, Medtr2g090605, Medtr3g070430, Medtr5g018390, Medtr5g031590, Medtr3g102180, Medtr3g101490, Medtr6g464620, Medtr6g004390, Medtr4g006040,
Medtr2g437100, Medtr7g115600, Medtr0356s0050, Medtr1g007800, Medtr5g063600, Medtr3g071605, Medtr1g050508, Medtr3g049870, Medtr7g098160, Medtr7g083700, Medtr0021s0240, Medtr2g022380, Medtr7g099540, Medtr1g023110, Medtr4g050830, Medtr5g077220, Medtr8g069350, Medtr5g040040, Medtr4g043650, Medtr7g077260, Medtr7g101840, Medtr1g055295, Medtr3g021440, Medtr3g028560, Medtr8g056900,
Medtr6g006250, Medtr4g025620, Medtr3g083005, Medtr2g015835, Medtr2g037160, Medtr7g024320, Medtr5g048740, Medtr4g134240, Medtr7g006060, Medtr8g009950, Medtr1g033220, Medtr5g062290, Medtr4g101980, Medtr7g103260, Medtr4g112580, Medtr7g065890, Medtr4g134530, Medtr3g073010, Medtr5g082770, Medtr7g090590, Medtr4g117230, Medtr1g016310, Medtr3g093910, Medtr4g086220, Medtr8g037235,
Medtr4g033015, Medtr6g025460, Medtr1g100653, Medtr5g099290, Medtr7g110410, Medtr8g036215, Medtr1g029120, Medtr2g078750, Medtr1g098180, Medtr3g070320, Medtr0543s0010, Medtr7g068600, Medtr7g071110, Medtr1g052525, Medtr1g041085, Medtr8g014860, Medtr6g049080, Medtr5g043650, Medtr3g079650, Medtr2g013060, Medtr2g005950, Medtr3g054330, Medtr1g034140, Medtr6g092890, Medtr1g100623,
Medtr1g071630, Medtr1g032940, Medtr4g113860, Medtr5g430420, Medtr6g465910, Medtr1089s0010, Medtr5g055820, Medtr7g090680, Medtr8g070870, Medtr5g011320, Medtr4g094572, Medtr6g037540, Medtr7g115300, Medtr5g034080, Medtr4g097720, Medtr1g087420, Medtr2g007750, Medtr7g094620, Medtr4g062330, Medtr4g080100, Medtr7g085450, Medtr8g041280, Medtr5g011210, Medtr3g052720, Medtr1g081840,
Medtr1g007930, Medtr8g465340, Medtr5g008850, Medtr4g097180, Medtr5g068250, Medtr4g119280, Medtr1g085560, Medtr2g087980, Medtr3g074250, Medtr1g058030, Medtr4g096770, Medtr8g105260, Medtr2g085015, Medtr1g046090, Medtr6g015660, Medtr7g100600, Medtr3g079200, Medtr6g024100, Medtr5g098550, Medtr4g129020, Medtr1g030420, Medtr5g024360, Medtr3g015383, Medtr6g018770, Medtr1g100717,
Medtr4g054735, Medtr3g109970, Medtr8g075655, Medtr0779s0010, Medtr1g103160, Medtr7g034345, Medtr4g016910, Medtr2g033970, Medtr4g029340, Medtr5g034440, Medtr7g081590, Medtr1g090940, Medtr7g096960, Medtr8g465930, Medtr6g008800, Medtr2g040500, Medtr4g013100, Medtr8g103240, Medtr3g050830, Medtr2g083840, Medtr3g051760, Medtr1g098440, Medtr5g026560, Medtr4g020050, Medtr7g095860,
Medtr3g072900, Medtr4g125400, Medtr4g073630, Medtr7g100900, Medtr0086s0070, Medtr3g434840, Medtr5g028370, Medtr4g036275, Medtr4g104790, Medtr8g469870, Medtr5g068020, Medtr6g093240, Medtr2g029350, Medtr0003s0620, Medtr7g114060, Medtr1g107315, Medtr6g083950, Medtr2g010880, Medtr5g068050, Medtr4g127750, Medtr2g083350, Medtr2g032590, Medtr3g021295, Medtr1g063150, Medtr5g048080,
Medtr3g014600, Medtr5g008940, Medtr8g031980, Medtr1g111590, Medtr6g027970, Medtr3g078170, Medtr8g074380, Medtr1g097160, Medtr5g009670, Medtr1g017400, Medtr2g017450, Medtr4g065050, Medtr1g063810, Medtr6g466320, Medtr6g018720, Medtr3g088435, Medtr8g076320, Medtr5g088760, Medtr1g008160, Medtr4g061120, Medtr2g089915, Medtr2g012930, Medtr6g082080, Medtr4g094942, Medtr1g019550,
Medtr7g044920, Medtr6g022570, Medtr1g036750, Medtr6g071340, Medtr1g073840, Medtr1g054840, Medtr1g106608, Medtr1g073860, Medtr7g022470, Medtr7g117530, Medtr2g046810, Medtr3g083960, Medtr4g077300, Medtr5g095900, Medtr0092s0100, Medtr5g032790, Medtr3g011830, Medtr1g075990, Medtr5g012630, Medtr4g100510, Medtr2g450630, Medtr8g047240, Medtr5g030640, Medtr4g097380, Medtr4g129860,
Medtr4g132790, Medtr0126s0080, Medtr8g461690, Medtr8g020250, Medtr5g053450, Medtr4g081270, Medtr3g056625, Medtr3g110405, Medtr4g005190, Medtr8g092555, Medtr5g016620, Medtr3g117580, Medtr7g007540, Medtr5g063580, Medtr4g048220, Medtr5g075060
